AGORA2 Auritidibacter ignavus IMMIB L 1656: genome-scale metabolic model of Auritidibacter ignavus IMMIB L 1656 (version 2.01)
AGORA2 reconstructs the metabolism of human-associated microbes: drafts from KBase/ModelSEED refined with the DEMETER pipeline (Heinken et al. 2023, PMID 36658342).

The model has 1055 reactions, 980 metabolites and 632 genes. Metabolites by compartment: cytosol 883, extracellular space 97.

Subsystems (reactions, genes):
- Glycerophospholipid metabolism: 125, 12
- Fatty acid synthesis: 123, 32
- Transport, extracellular: 110, 73
- Exchange/demand reaction: 108, 103
- Nucleotide interconversion: 44, 26
- Cell wall biosynthesis: 34, 14
- Valine, leucine, and isoleucine metabolism: 32, 40
- Glycolysis/gluconeogenesis: 22, 26
- Folate metabolism: 21, 14
- Citric acid cycle: 19, 15
- Ubiquinone and other terpenoid-quinone biosynthesis: 19, 5
- Methionine and cysteine metabolism: 18, 16
- Peptide metabolism: 18, 5
- Glycine, serine, alanine, and threonine metabolism: 17, 19
- Pentose phosphate pathway: 16, 12
- Histidine metabolism: 14, 17
- Reactions with no subsystem: 14, 17
- Arginine and proline metabolism: 13, 15
- NAD metabolism: 13, 9
- Vitamin B2 metabolism: 12, 9
- Butanoate metabolism: 11, 18
- Purine synthesis: 11, 12
- Thiamine metabolism: 11, 11
- Pyrimidine catabolism: 11, 6
- Pyruvate metabolism: 10, 12
- CoA synthesis: 10, 8
- Phenylalanine metabolism: 10, 10
- Heme synthesis: 10, 8
- Glyoxylate and dicarboxylate metabolism: 10, 8
- Purine catabolism: 9, 6
- Tryptophan metabolism: 9, 12
- Vitamin B12 metabolism: 9, 0
- Propanoate metabolism: 8, 25
- Glutamate metabolism: 8, 9
- Fatty acid oxidation: 8, 9
- Aminosugar metabolism: 8, 7
- Starch and sucrose metabolism: 8, 2
- Pyrimidine synthesis: 8, 12
- Tyrosine metabolism: 7, 12
- Vitamin B6 metabolism: 7, 5
- Alanine and aspartate metabolism: 7, 10
- Terpenoid backbone biosynthesis: 6, 2
- Biotin metabolism: 5, 6
- Squalene and cholesterol synthesis: 5, 6
- Fructose and mannose metabolism: 5, 6
- Unassigned: 5, 6
- Beta-alanine metabolism: 4, 4
- Urea cycle: 4, 4
- Nucleotide salvage pathway: 4, 4
- Lysine metabolism: 4, 6
- Cholesterol metabolism: 4, 2
- Inositol phosphate metabolism: 4, 2
- ROS detoxification: 3, 4
- Glutathione metabolism: 2, 5
- Galactose metabolism: 2, 3
- tRNA Charging: 2, 2
- Ascorbate and aldarate metabolism: 2, 1
- Carbon fixation pathways in prokaryotes: 1, 4
- Aminobenzoate degradation: 1, 1
- Pentose and glucuronate interconversions: 1, 1
- Lipopolysaccharide biosynthesis: 1, 1
- Tetrahydrobiopterin metabolism: 1, 1
- Miscellaneous: 1, 1
- Benzoate degradation: 1, 1
- Oxidative phosphorylation: 1, 1
- Methane metabolism: 1, 1
- Lipoate metabolism: 1, 1
- Others: 1, 1
- Sulfur metabolism: 1, 1